Acarbose and validamycin biosynthesis - Hydrogenimonas cancrithermarum
KEGG pathway hcj00525
Organism: Hydrogenimonas cancrithermarum (Prokaryotes > Bacteria > Campylobacterota > Hydrogenimonas)
Derived from the reference map by orthology, which does not show that the pathway is active here.
Class: Metabolism > Biosynthesis of other secondary metabolites

## Reactions
- D-Glucose 1-phosphate => dTDP-glucose. dTTP + D-Glucose 1-phosphate <=> Diphosphate + dTDP-glucose (R02328, EC 2.7.7.24). Catalysed by glucose-1-phosphate thymidylyltransferase: rfbA (HCR_18920).
- dTDP-glucose => dTDP-4-oxo-6-deoxy-D-glucose. dTDP-glucose <=> dTDP-4-oxo-6-deoxy-D-glucose + H2O (R06513, EC 4.2.1.46). Catalysed by dTDP-glucose 4,6-dehydratase: rfbB (HCR_18910).
